OMERI03G05220 targets (part 4 of 5)
Oryza meridionalis, PlantRegMap

Method: promoter scan with the factor's binding motif, no further support

Genes with the motif in their promoter, continued:
OMERI05G04740, OMERI11G15130, OMERI04G01200, OMERI02G12790, OMERI07G03940, OMERI07G05350, OMERI02G07500, OMERI06G01360, OMERI01G24370, OMERI10G04190, OMERI07G22410, OMERI03G22070, OMERI09G07580, OMERI05G00220, OMERI06G03820, OMERI01G23490, OMERI07G19710, OMERI08G12710, OMERI07G09160, OMERI03G26250, OMERI10G08540, OMERI04G02230, OMERI08G15750, OMERI11G05010, OMERI01G42050,
OMERI02G15980, OMERI02G19110, OMERI10G04050, OMERI04G12470, OMERI10G11360, OMERI05G02580, OMERI07G03830, OMERI07G19140, OMERI11G11040, OMERI03G17720, OMERI07G19690, OMERI11G14710, OMERI06G27450, OMERI12G02920, OMERI02G18400, OMERI11G04820, OMERI01G21820, OMERI02G33960, NCRNA_44, OMERI03G22340, OMERI07G06290, OMERI02G25590, OMERI06G02640, OMERI02G36220, OMERI01G25470,
OMERI01G31780, OMERI12G10110, OMERI01G35780, OMERI04G13880, OMERI07G06320, OMERI02G09290, OMERI10G00200, OMERI06G10950, OMERI11G12650, OMERI06G20480, OMERI07G20660, OMERI03G15690, OMERI03G16870, OMERI11G05860, OMERI02G10150, OMERI05G17110, OMERI05G19670, OMERI06G05600, OMERI01G03540, OMERI03G07030, OMERI01G25840, OMERI02G05760, OMERI01G20190, TRNA_265, OMERI02G34430,
OMERI08G13150, OMERI06G04870, OMERI04G15820, OMERI01G39340, OMERI12G11840, OMERI01G18040, OMERI02G31910, OMERI06G27610, OMERI07G17990, OMERI11G06100, TRNA_221, OMERI10G14530, OMERI07G09870, OMERI12G15120, NCRNA_772, OMERI05G07760, OMERI10G09340, OMERI06G08160, OMERI05G15170, OMERI06G27060, OMERI05G01360, OMERI04G21040, OMERI03G24620, OMERI07G16360, OMERI05G03990,
OMERI07G08750, OMERI07G02580, OMERI05G14880, OMERI03G30480, OMERI05G13850, OMERI04G05760, OMERI05G03570, OMERI06G05020, OMERI09G10030, OMERI07G12760, OMERI03G18790, OMERI06G22860, OMERI02G18260, OMERI01G12640, OMERI07G13620, OMERI03G10870, OMERI06G05900, OMERI08G07430, OMERI10G06170, OMERI05G19490, OMERI06G11880, OMERI03G25730, OMERI04G15690, OMERI02G23650, OMERI03G08160,
OMERI05G14020, OMERI04G16750, OMERI01G34370, OMERI07G16920, OMERI10G07920, OMERI02G07730, OMERI05G19920, OMERI03G09420, OMERI05G11480, OMERI02G36070, OMERI04G07850, OMERI08G10330, OMERI06G05030, OMERI02G16990, OMERI11G16380, OMERI04G07140, OMERI10G01900, OMERI05G00490, OMERI03G32170, OMERI08G13670, OMERI07G04860, OMERI01G19500, OMERI10G13910, OMERI03G15240, OMERI03G22370,
OMERI08G04170, OMERI03G19560, OMERI07G22820, OMERI12G00340, OMERI01G06150, OMERI07G16640, OMERI12G11890, OMERI09G09340, OMERI08G17090, OMERI03G00920, OMERI01G15970, OMERI05G09340, OMERI09G13990, OMERI02G06950, OMERI02G06730, OMERI02G24060, OMERI01G34740, OMERI12G08300, OMERI08G17210, OMERI02G17720, OMERI07G04710, OMERI06G10220, OMERI03G20960, OMERI05G13320, OMERI08G03800,
OMERI08G02740, OMERI06G13810, OMERI08G16910, OMERI05G21990, OMERI03G33810, OMERI03G13670, OMERI09G03960, OMERI01G12560, OMERI09G03210, OMERI03G26800, OMERI06G03480, OMERI03G08080, OMERI07G09620, OMERI06G09680, OMERI11G11530, OMERI11G04480, OMERI02G11600, OMERI04G07840, OMERI05G10530, OMERI02G03070, OMERI11G00260, OMERI07G08900, OMERI06G13600, OMERI03G28360, OMERI03G21760,
OMERI02G11730, OMERI01G39230, OMERI03G16660, OMERI05G19650, OMERI01G09640, OMERI07G19780, OMERI04G21560, OMERI01G36460, OMERI06G20420, OMERI02G26920, OMERI01G09310, OMERI03G13000, OMERI05G02120, OMERI08G08070, OMERI03G12920, OMERI06G18370, OMERI09G13560, OMERI06G02050, OMERI02G31170, OMERI06G13980, OMERI12G08940, OMERI01G05770, OMERI01G32410, OMERI02G23760, OMERI07G12980,
OMERI07G07990, OMERI01G34480, OMERI08G03290, OMERI03G00900, OMERI05G23540, OMERI06G23330, OMERI03G20690, OMERI06G24360, OMERI04G15230, OMERI09G03730, PURA, OMERI02G31110, OMERI08G04110, OMERI04G07600, OMERI12G09140, OMERI08G11360, OMERI07G01000, OMERI08G11870, OMERI02G35990, OMERI02G18940, OMERI07G15950, OMERI05G21300, OMERI01G07460, OMERI02G13660, OMERI01G10100,
OMERI11G03570, OMERI04G12650, OMERI09G08470, OMERI03G24400, OMERI02G04870, OMERI03G03230, OMERI06G27420, OMERI10G09530, OMERI08G02870, OMERI08G04950, OMERI06G25170, OMERI05G16090, OMERI05G19140, OMERI06G10330, OMERI08G00320, OMERI01G24860, OMERI05G13970, OMERI06G27210, OMERI12G12240, OMERI09G10630, OMERI08G17940, OMERI03G28460, OMERI05G14970, OMERI05G22580, OMERI01G06800,
OMERI04G15250, OMERI08G07410, OMERI11G14110, OMERI06G15890, OMERI06G09880, OMERI03G33610, OMERI02G29400, OMERI11G13740, OMERI11G04600, OMERI09G06540, OMERI05G04750, OMERI06G12750, OMERI11G14810, OMERI01G35460, OMERI03G16700, OMERI12G04530, OMERI05G20200, OMERI10G11890, OMERI02G29580, OMERI04G01330, OMERI12G12920, OMERI06G13330, OMERI04G04020, OMERI07G15330, OMERI10G06970,
OMERI08G10540, OMERI09G00910, OMERI08G17800, OMERI07G15190, OMERI07G14650, OMERI02G02210, OMERI04G08900, OMERI01G28210, NCRNA_890, OMERI05G20170, OMERI03G28300, OMERI03G33270, OMERI01G30270, OMERI01G21600, OMERI05G14660, OMERI08G13170, OMERI06G00600, OMERI07G12070, OMERI11G05090, OMERI01G41910, OMERI03G03390, OMERI10G07040, OMERI06G15550, OMERI02G11430, OMERI03G32350,
OMERI06G12090, OMERI01G35660, OMERI08G14050, OMERI12G00370, OMERI04G14380, NCRNA_1337, OMERI04G04840, OMERI07G18480, OMERI12G13760, OMERI12G14970, OMERI07G01910, OMERI08G01620, OMERI01G05410, OMERI04G16210, OMERI12G10950, OMERI01G32910, OMERI01G33000, OMERI12G11970, OMERI04G04600, OMERI01G11850, OMERI08G15230, OMERI10G14960, OMERI06G01300, OMERI02G27180, OMERI11G14020,
OMERI11G07430, OMERI10G13290, OMERI08G05240, OMERI08G10810, OMERI09G05320, OMERI03G26490, OMERI02G09150, OMERI05G22640, OMERI05G19460, OMERI08G15000, OMERI07G07950, OMERI07G14410, OMERI05G19820, NCRNA_1897, OMERI01G37010, OMERI01G20030, OMERI12G06400, OMERI06G15120, OMERI05G06240, OMERI09G11800, OMERI09G06750, OMERI08G00450, OMERI12G07670, OMERI05G11730, OMERI01G17480,
OMERI07G18830, OMERI09G10200, OMERI01G16540, OMERI07G11360, OMERI10G12250, OMERI04G14970, OMERI04G03930, OMERI05G15190, OMERI07G06440, OMERI01G22120, OMERI08G10740, OMERI03G12220, OMERI03G30370, OMERI05G10640, OMERI04G11780, OMERI09G00920, OMERI08G02190, OMERI02G01450, OMERI01G30800, OMERI05G13280, OMERI08G01490, OMERI08G00480, OMERI04G23910, OMERI02G21360, OMERI01G28200,
OMERI07G14610, OMERI08G00050, OMERI02G01820, OMERI06G27730, OMERI03G07100, OMERI03G04860, OMERI08G15360, OMERI12G01770, OMERI05G23030, OMERI03G23690, OMERI08G17780, OMERI08G09150, OMERI01G07220, OMERI01G16910, OMERI03G01340, OMERI09G05900, OMERI02G30670, OMERI09G00110, OMERI05G07670, OMERI07G11340, OMERI02G34360, OMERI04G13000, OMERI01G38980, OMERI01G30060, OMERI01G40300,
OMERI08G13400, OMERI09G01220, OMERI07G22770, OMERI03G27080, OMERI01G04840, OMERI11G08970, OMERI01G40920, OMERI11G17920, NCRNA_910, OMERI06G11430, OMERI06G02590, OMERI01G13960, OMERI08G18610, OMERI02G14120, OMERI02G34210, OMERI03G29430, OMERI02G26380, OMERI07G06790, OMERI02G01660, OMERI02G09300, OMERI01G24090, OMERI02G22420, OMERI02G11580, OMERI10G09560, OMERI02G19420,
OMERI04G09780, OMERI06G24770, OMERI07G20800, OMERI04G05800, OMERI10G12710, OMERI12G12000, OMERI07G21080, OMERI08G14660, OMERI11G10880, OMERI01G29970, OMERI12G05490, OMERI02G19750, OMERI02G18900, OMERI07G11720, OMERI10G14240, OMERI08G17390, OMERI11G16180, OMERI07G04950, OMERI03G16250, OMERI07G04960, OMERI10G12350, OMERI05G01980, OMERI09G11410, OMERI05G23360, OMERI02G00120,
OMERI02G03500, OMERI01G06870, OMERI07G06680, OMERI02G02570, OMERI03G36530, OMERI02G19100, OMERI03G13100, OMERI02G03360, OMERI03G27600, OMERI03G16540, OMERI04G20480, OMERI03G26580, OMERI04G11200, OMERI02G16370, OMERI07G19890, OMERI01G03040, OMERI09G11390, OMERI03G06860, OMERI07G09530, OMERI08G01330, OMERI01G06600, OMERI04G07280, OMERI12G02140, OMERI06G02440, OMERI12G09620,
OMERI05G17800, OMERI05G01900, OMERI11G19330, OMERI03G22530, OMERI07G06110, OMERI02G14800, OMERI03G03780, OMERI09G01330, OMERI12G08360, OMERI04G22650, OMERI05G08600, OMERI06G14210, OMERI01G22280, OMERI06G06220, OMERI02G29260, OMERI07G05410, OMERI08G01480, OMERI05G08920, OMERI03G19300, OMERI02G36180, NCRNA_588, OMERI02G27490, OMERI04G06670, OMERI06G25480, OMERI07G04320,
OMERI04G19600, OMERI01G36850, OMERI05G22770, OMERI06G05770, OMERI04G12960, OMERI12G04010, OMERI02G03190, OMERI01G17820, OMERI03G21020, OMERI09G06900, OMERI03G19190, OMERI07G17360, OMERI08G03180, OMERI09G00050, OMERI05G19190, OMERI02G23150, OMERI01G17260, OMERI03G18710, OMERI10G07600, OMERI04G13510, OMERI06G02170, OMERI05G20190, OMERI06G25120, OMERI08G07330, OMERI01G35580,
OMERI08G09800, OMERI07G04080, OMERI02G07570, OMERI08G13230, OMERI02G20640, OMERI04G14210, OMERI10G07930, OMERI01G12220, OMERI08G00140, OMERI12G03470, OMERI02G29900, OMERI11G14000, OMERI11G18000, OMERI01G02470, OMERI09G05920, OMERI02G23010, OMERI03G32480, OMERI08G09320, OMERI05G00640, OMERI07G13230, OMERI06G18110, OMERI07G01420, OMERI06G02610, OMERI04G15740, OMERI05G17200,
OMERI06G19290, OMERI01G03700, OMERI01G28170, OMERI05G15450, OMERI11G09840, OMERI06G25250, OMERI08G13020, OMERI02G17510, OMERI01G41220, OMERI10G01010, OMERI05G09170, OMERI06G06890, OMERI08G10200, OMERI08G04450, OMERI06G06410, OMERI05G09150, OMERI02G34990, OMERI03G28520, OMERI06G01950, OMERI06G12310, OMERI03G27970, OMERI01G00230, OMERI02G02460, OMERI02G27010, OMERI03G28660,
OMERI02G07930, OMERI02G28600, OMERI02G25510, OMERI01G36390, OMERI11G05070, OMERI05G12560, OMERI01G18280, OMERI03G26150, OMERI06G20280, OMERI02G21290, OMERI03G25740, OMERI02G28760, OMERI07G00910, OMERI02G26070, OMERI03G33850, OMERI04G15220, NCRNA_423, OMERI07G01680, OMERI06G12960, OMERI05G17080, OMERI10G13250, OMERI01G33260, OMERI10G03340, OMERI01G03580, OMERI07G03440,
OMERI01G16340, OMERI06G21810, OMERI06G14810, OMERI07G19190, OMERI06G11870, OMERI02G03240, TRNA_16, OMERI02G29330, OMERI06G28050, OMERI02G01460, OMERI04G12040, OMERI04G07420, OMERI03G29520, OMERI07G09960, OMERI06G06310, OMERI01G06260, OMERI06G01170, OMERI02G02280, OMERI03G25580, OMERI03G19640, OMERI03G08750, OMERI07G09660, OMERI12G01450, OMERI03G30700, OMERI05G14690,
OMERI08G01000, OMERI07G02220, OMERI01G20560, OMERI03G13090, OMERI11G13870, OMERI06G27470, OMERI10G15200, OMERI01G29960, OMERI10G06380, OMERI06G11830, OMERI07G12840, OMERI07G20690, OMERI02G17210, OMERI05G23510, OMERI08G12530, OMERI10G13010, OMERI03G10610, OMERI07G10150, OMERI07G01240, OMERI10G07950, OMERI08G12270, OMERI05G07770, OMERI01G33380, OMERI08G17720, OMERI04G20170,
OMERI03G19600, OMERI08G13080, OMERI07G09310, OMERI05G07950, OMERI12G01600, OMERI03G00160, OMERI06G07440, OMERI08G02350, OMERI11G14800, OMERI08G15010, OMERI11G05720, OMERI07G02120, OMERI10G13310, OMERI01G30610, OMERI03G04570, OMERI04G15460, OMERI02G09840, OMERI07G04900, OMERI11G12200, OMERI07G11980, OMERI01G32060, OMERI11G16880, OMERI03G16270, OMERI01G03960, OMERI06G07200,
OMERI07G13110, OMERI12G01000, OMERI07G04510, OMERI01G08740, OMERI06G09920, OMERI11G18890, OMERI11G17330, OMERI03G06870, NCRNA_218, OMERI02G23510, OMERI08G14450, OMERI02G34090, OMERI06G12660, OMERI08G04480, OMERI07G09830, OMERI10G06070, OMERI05G12000, OMERI08G15530, OMERI10G12830, OMERI02G19210, OMERI02G12440, OMERI05G03080, OMERI01G16230, OMERI08G07460, OMERI12G14860,
OMERI03G17680, OMERI01G13280, OMERI09G09920, OMERI03G35060, OMERI06G03250, OMERI03G26050, OMERI11G09590, OMERI09G01310, OMERI12G02680, OMERI12G13390, OMERI09G11300, OMERI12G14420, OMERI05G13400, OMERI02G09390, OMERI12G05160, OMERI08G07310, OMERI03G17570, OMERI10G08230, OMERI08G05530, OMERI05G18950, OMERI03G17580, OMERI10G12480, NCRNA_70, OMERI08G10520, OMERI03G33780,
OMERI10G04480, OMERI04G02740, OMERI11G08400, OMERI01G39920, OMERI07G06930, OMERI06G17150, OMERI03G03740, OMERI06G27910, OMERI09G04360, OMERI07G12060, OMERI05G18530, OMERI03G15040, OMERI05G07300, OMERI05G11000, OMERI05G01730, OMERI01G36350, OMERI01G05660, OMERI01G11590, OMERI06G08650, OMERI03G16720, OMERI04G14400, OMERI03G01790, OMERI12G01810, OMERI02G15030, OMERI04G14620,
OMERI06G15010, NCRNA_369, OMERI03G35010, OMERI11G16450, OMERI11G13000, OMERI07G22070, OMERI01G06440, OMERI07G20650, OMERI01G04000, OMERI01G40930, OMERI11G14370, OMERI07G02350, OMERI08G11990, OMERI09G05140, OMERI05G02750, OMERI08G12360, OMERI12G11130, OMERI05G04780, OMERI04G11810, OMERI12G14460, OMERI05G10770, OMERI02G23400, OMERI10G14450, OMERI07G03450, OMERI05G13150,
OMERI03G37860, OMERI06G03570, OMERI02G34180, OMERI02G35240, OMERI01G25130, OMERI03G16310, OMERI03G27790, OMERI06G25740, OMERI01G12200, OMERI09G03970, OMERI04G03030, OMERI03G19090, OMERI06G23970, OMERI09G12040, OMERI01G18350, OMERI04G13170, OMERI10G06200, OMERI10G11730, OMERI02G25660, OMERI12G01320, OMERI08G09700, OMERI05G14750, OMERI08G04280, OMERI10G13000, OMERI05G01500,
OMERI01G37580, OMERI03G02450, OMERI01G00650, OMERI05G01260, OMERI07G01480, OMERI10G06690, OMERI11G15440, OMERI05G06890, OMERI06G05040, OMERI01G23890, OMERI12G02500, OMERI03G06290, OMERI10G12820, OMERI08G08910, OMERI10G08910, OMERI09G07190, OMERI08G03820, OMERI03G37690, OMERI02G09120, OMERI09G06230, OMERI10G07270, OMERI08G15620, OMERI02G35060, OMERI02G22950, OMERI04G19770,
OMERI04G12270, OMERI02G12950, OMERI03G16880, OMERI01G35370, OMERI08G15150, OMERI02G22190, OMERI01G21330, OMERI12G11260, OMERI03G05840, OMERI02G34280, OMERI02G02430, OMERI04G02420, OMERI09G08440, OMERI05G16650, OMERI03G02990, OMERI04G19220, OMERI08G11540, OMERI05G13050, OMERI03G33330, OMERI01G26180, OMERI01G29380, OMERI02G30500, OMERI05G21040, OMERI01G11490, OMERI09G10860,
OMERI01G26510, OMERI08G12390, OMERI07G08320, OMERI10G06990, OMERI01G22110, OMERI01G29030, OMERI02G16150, OMERI07G01540, OMERI04G04420, OMERI06G17320, NCRNA_30, OMERI07G18900, OMERI08G08180, OMERI08G18690, TRNA_86, OMERI07G02920, OMERI06G07730, NCRNA_985, OMERI02G03370, OMERI06G10430, OMERI02G12530, OMERI04G08170, OMERI11G10540, OMERI08G04760, OMERI01G01390,
OMERI02G19220, OMERI07G06810, OMERI06G08900, OMERI02G23710, OMERI05G05460, OMERI02G35890, OMERI03G27010, OMERI11G05660, OMERI07G12730, OMERI01G19270, OMERI05G22910, OMERI09G08780, OMERI01G28290, OMERI12G01870, OMERI01G20040, OMERI05G14290, OMERI11G00030, OMERI11G13490, OMERI09G14720, OMERI06G25380, OMERI07G22160, OMERI07G03340, OMERI06G28250, OMERI07G13920, OMERI06G07360,
OMERI07G12600, OMERI03G21850, OMERI06G10300, OMERI11G02970, OMERI03G00750, NCRNA_7201, OMERI11G09410, OMERI07G22660, OMERI03G34150, OMERI02G02990, OMERI09G07940, OMERI01G07870, OMERI07G05650, OMERI05G19710, OMERI02G07840, OMERI05G11010, OMERI08G00490, OMERI03G11180, OMERI06G23290, OMERI03G26960, OMERI07G23140, OMERI11G06310, OMERI10G12510, NCRNA_567, OMERI02G33020,
OMERI05G16820, OMERI01G21680, OMERI12G14620, OMERI10G04320, OMERI06G26180, OMERI06G23570, OMERI11G15200, OMERI11G09270, NCRNA_1160, OMERI05G01170, OMERI06G16960, OMERI11G10640, OMERI12G04550, OMERI11G09480, OMERI02G28400, OMERI03G06560, OMERI01G32180, OMERI04G08940, OMERI02G03900, OMERI11G12960, OMERI03G28320, OMERI05G22150, OMERI03G25130, OMERI07G19550, OMERI03G10230,
OMERI02G19390, OMERI04G14980, OMERI01G40810, OMERI04G19150, OMERI03G06970, OMERI09G14410, OMERI11G14490, OMERI04G16310, OMERI04G09760, OMERI03G33280, OMERI03G25670, OMERI10G07670, OMERI10G10180, OMERI06G04070, OMERI03G06760, OMERI07G08720, OMERI12G04600, OMERI07G07060, NCRNA_453, OMERI05G22940, OMERI04G19440, OMERI03G04620, OMERI08G13280, NCRNA_7193, OMERI08G08150,
OMERI02G13710, OMERI01G27080, OMERI11G12120, OMERI02G21550, OMERI02G13830, OMERI11G00880, OMERI03G23220, OMERI03G22380, OMERI06G06090, OMERI04G03420, OMERI02G33870, OMERI06G26780, OMERI02G03810, OMERI05G14180, OMERI05G19110, OMERI06G07840, OMERI11G03210, OMERI02G33310, OMERI05G01040, OMERI06G06610, OMERI12G12810, OMERI02G09420, OMERI01G19180, OMERI05G15480, OMERI09G04420,
OMERI10G04660, OMERI05G00960, OMERI11G03350, OMERI03G09720, OMERI10G00250, OMERI10G03220, OMERI07G17030, OMERI12G01060, OMERI06G09010, OMERI08G17380, OMERI06G23430, OMERI01G41510, OMERI06G14820, OMERI07G02010, OMERI02G32700, OMERI03G12740, OMERI01G32530, OMERI04G21200, OMERI11G11180, OMERI10G05890, OMERI07G11500, OMERI01G25210, OMERI07G04520, OMERI07G22440, OMERI01G29340,
OMERI09G13680, NCRNA_876, OMERI04G07700, OMERI12G03370, OMERI02G13760, OMERI03G28920, OMERI07G02060, OMERI01G37250, OMERI01G17090, OMERI02G11080, OMERI04G09580, OMERI01G18760, OMERI08G15790, OMERI02G14840, OMERI10G12930, OMERI03G18910, OMERI08G14140, OMERI04G07870, OMERI06G21590, OMERI06G16100, OMERI09G06790, NCRNA_84, OMERI10G13480, OMERI02G12500, OMERI01G39160,
OMERI05G20160, OMERI06G02800, NCRNA_459, OMERI02G27220, OMERI05G01320, OMERI01G12990, OMERI10G07520, OMERI01G07320, OMERI04G16410, OMERI11G04320, OMERI12G13010, OMERI02G27510, OMERI01G40730, NCRNA_6729, OMERI07G07050, OMERI05G20340, OMERI01G13460, OMERI07G19170, OMERI03G20310, OMERI01G19410, OMERI06G20770, OMERI03G26500, OMERI04G14140, OMERI06G25090, OMERI02G34000,
OMERI05G18000, OMERI01G04150, OMERI12G10150, OMERI03G28420, OMERI10G04970, OMERI04G12020, OMERI01G11570, OMERI03G28750, OMERI11G01110, OMERI11G08730, NCRNA_7121, OMERI03G05550, OMERI06G06780, OMERI04G06870, OMERI09G01910, OMERI05G12750, OMERI07G00020, OMERI03G36900, OMERI05G22510, OMERI06G02520, OMERI01G02100, OMERI07G03190, OMERI01G36800, OMERI03G31350, OMERI03G15360,
OMERI11G13290, OMERI02G20650, OMERI11G18290, OMERI03G25910, OMERI10G09850, OMERI06G05570, OMERI09G14570, OMERI01G41630, OMERI10G08530, OMERI07G18310, OMERI03G05330, OMERI06G00870, OMERI07G09380, OMERI06G22690, OMERI03G21010, OMERI08G14490, OMERI06G12930, OMERI04G22920, OMERI04G00480, OMERI12G03620, OMERI09G11720, OMERI03G37380, OMERI11G09550, OMERI12G13370, OMERI11G08050,
OMERI05G20940, OMERI01G29900, OMERI04G09530, OMERI02G19720, OMERI01G31280, OMERI05G07870, OMERI05G00500, OMERI01G09220, OMERI06G20350, OMERI06G22900, OMERI03G20410, OMERI11G18080, OMERI11G03690, OMERI10G11210, OMERI11G09440, OMERI07G19970, OMERI02G05750, OMERI12G04700, OMERI04G11880, OMERI06G19630, OMERI04G24280, OMERI07G02710, OMERI01G18170, OMERI06G03660, OMERI01G21100,
OMERI07G03760, OMERI10G11700, OMERI04G11060, OMERI11G01030, OMERI10G03260, OMERI02G14940, OMERI01G05220, OMERI03G13520, OMERI05G11500, OMERI02G02790, OMERI03G35670, OMERI08G12140, OMERI05G00420, OMERI08G15490, OMERI12G06380, OMERI07G01430, TRNA_539, OMERI09G03610, OMERI06G25900, OMERI11G13640, OMERI02G26580, OMERI04G06140, OMERI03G37310, OMERI12G09980, OMERI04G09600,
OMERI06G24900, OMERI02G04160, OMERI10G01440, OMERI02G10470, OMERI09G05950, OMERI08G18080, OMERI11G03480, OMERI04G04960, OMERI01G08060, OMERI08G14190, OMERI03G10010, OMERI12G02850, OMERI09G02070, OMERI06G22210, OMERI03G24670, OMERI02G13390, OMERI11G12820, OMERI09G12390, OMERI02G18680, OMERI10G11220, OMERI05G01370, OMERI08G06920, OMERI05G21440, OMERI05G03790, OMERI09G03320,
OMERI05G19360, OMERI12G08220, OMERI02G17500, OMERI03G30190, OMERI06G19320, OMERI01G34630, OMERI06G08230, OMERI07G16950, OMERI04G02720, OMERI08G10180, OMERI01G41490, OMERI03G34080, OMERI09G06890, OMERI01G18140, OMERI03G31140, OMERI08G01020, OMERI05G21390, OMERI09G10650, OMERI04G13230, OMERI07G03990, OMERI11G08390, OMERI03G21930, OMERI05G21650, OMERI06G01710, OMERI02G27200,
OMERI02G05260, OMERI06G02850, OMERI02G30910, OMERI09G06590, OMERI01G11810, OMERI01G03600, OMERI10G12960, OMERI12G14980, OMERI03G13450, OMERI03G10680, OMERI02G30620, NCRNA_1699, OMERI02G16910, OMERI01G00360, OMERI01G36570, OMERI04G09970, OMERI09G09820, OMERI01G03760, OMERI02G33620, OMERI11G14580, OMERI08G05280, OMERI02G17710, OMERI06G28260, OMERI06G08780, OMERI12G00080,
OMERI04G24760, OMERI04G07630, OMERI08G14870, OMERI01G09260, OMERI08G08320, OMERI09G05190, OMERI03G34260, OMERI08G05410, OMERI04G00750, OMERI08G00270, OMERI04G01300, OMERI05G03350, OMERI02G15080, OMERI03G14560, OMERI02G07020, OMERI05G08900, OMERI06G08720, OMERI07G10330, OMERI08G02690, OMERI02G18600, OMERI03G26240, OMERI05G17950, OMERI07G20470, OMERI02G35750, OMERI03G23420,
OMERI01G25160, OMERI07G03860, OMERI05G14250, OMERI02G19850, OMERI02G29820, NCRNA_1101, OMERI07G21760, NCRNA_1276, OMERI10G06400, OMERI04G22290, OMERI09G14490, OMERI06G04660, OMERI06G16950, OMERI09G07260, OMERI11G16090, OMERI02G14880, OMERI10G11390, OMERI08G17670, OMERI06G23240, OMERI08G09120, OMERI04G22550, OMERI01G40850, OMERI09G09180, OMERI02G35050, OMERI03G36960,
OMERI05G09840, OMERI04G05490, OMERI10G10950, OMERI11G12940, OMERI04G24100, OMERI01G23200, OMERI12G13680, OMERI01G01820, OMERI08G03810, OMERI04G12770, OMERI05G20960, OMERI06G02570, OMERI01G38910, OMERI09G13000, OMERI12G01950, OMERI01G21340, OMERI08G10930, OMERI11G10570, OMERI05G02050, OMERI02G22320, OMERI09G05360, OMERI01G33790, OMERI09G08120, OMERI10G03370, OMERI04G03570,
OMERI05G17270, NCRNA_358, OMERI04G14410, OMERI07G12870, OMERI03G33520, OMERI04G06290, OMERI03G38130, OMERI05G06610, OMERI02G20930, OMERI10G02930, OMERI11G04500, OMERI01G37640, OMERI11G13100, OMERI08G03610, OMERI09G06990, OMERI06G15020, OMERI02G17660, OMERI02G09950, OMERI03G22800, OMERI04G06240, OMERI04G19750, OMERI02G21780, OMERI02G28450, OMERI10G11190, OMERI06G23390,
OMERI03G29720, OMERI09G11680, OMERI07G01720, OMERI05G10580, OMERI12G15050, OMERI02G16180, OMERI07G12080, OMERI05G21230, OMERI03G37590, OMERI06G17020, OMERI10G15100, OMERI06G13020, OMERI07G22640, OMERI08G12500, OMERI02G14370, OMERI08G11550, OMERI06G17680, OMERI01G17800, OMERI01G04930, OMERI04G21480, OMERI09G03040, OMERI01G35740, OMERI06G18200, OMERI10G07150, OMERI04G10920,
OMERI05G06970, MOCS3, OMERI01G22090, OMERI12G12570, OMERI09G02600, OMERI12G12790, OMERI10G14210, OMERI03G27470, OMERI11G14540, OMERI05G05830, OMERI08G15680, OMERI05G02330, NCRNA_879, OMERI02G17260, OMERI10G13950, OMERI03G11360, OMERI01G37860, OMERI05G23120, OMERI03G27060, OMERI02G13170, OMERI07G09000, OMERI07G15100, OMERI05G06710, OMERI06G13750, OMERI01G00590,
OMERI06G10780, OMERI11G09560, OMERI02G24210, OMERI03G10640, NCRNA_1279, OMERI03G35500, OMERI04G18080, OMERI10G11250, OMERI05G17790, OMERI10G02350, OMERI08G14360, OMERI04G14330, OMERI02G32510, OMERI11G01440, OMERI12G11590, OMERI08G02760, OMERI09G03750, OMERI04G16010, OMERI02G18210, OMERI08G00880, OMERI01G05360, OMERI06G05550, OMERI02G23190, OMERI03G19750, OMERI02G03180,
OMERI05G06950, OMERI02G26870, OMERI06G16470, OMERI10G01860, OMERI06G25600, OMERI02G21750, OMERI07G07670, OMERI03G13540, OMERI03G37240, OMERI09G12900, OMERI02G20110, OMERI01G36870, OMERI11G17430, OMERI03G05110, OMERI05G22600, OMERI02G01380, OMERI06G23140, OMERI03G28720, OMERI03G29510, OMERI08G17680, OMERI03G06700, OMERI01G23950, OMERI05G22420, NCRNA_368, OMERI09G09150,
OMERI03G16840, OMERI03G32850, OMERI01G41060, OMERI03G06070, OMERI01G00400, OMERI02G03280, OMERI01G21610, OMERI12G00560, NCRNA_1307, OMERI09G11730, OMERI11G04730, OMERI10G07030, OMERI03G30820, OMERI01G05200, OMERI05G11510, OMERI02G35830, OMERI12G13000, OMERI02G34630, OMERI03G02910, OMERI06G23500, OMERI01G07280, OMERI11G14730, OMERI11G14230, OMERI12G05300, OMERI03G10720,
OMERI04G06230, OMERI11G10510, OMERI01G08090, OMERI06G20380, OMERI07G15780, OMERI02G20620, OMERI06G24100, OMERI01G24480, OMERI04G18240, OMERI11G11360, OMERI07G06970, OMERI05G12050, OMERI11G08810, OMERI12G00630, OMERI09G09440, OMERI02G35840, OMERI07G23190, OMERI01G25170, OMERI01G34510, OMERI01G06860, OMERI05G17340, OMERI10G10090, OMERI10G03960, OMERI02G28650, OMERI11G01040,
OMERI12G11500, OMERI04G14500, OMERI09G04850, OMERI10G11920, OMERI12G04940, OMERI02G01950, OMERI04G12320, OMERI06G04770, OMERI01G14100, OMERI06G23560, OMERI03G04630, OMERI07G15990, OMERI09G11180, OMERI11G16870, OMERI01G38640, NCRNA_231, OMERI03G35700, OMERI01G29790, OMERI01G36680, OMERI07G20700, OMERI07G03580, OMERI03G29850, OMERI06G12520, OMERI04G03780, OMERI04G23460,
OMERI09G04440, OMERI02G24810, OMERI04G12720, OMERI10G10370, OMERI10G06470, OMERI02G22730, OMERI01G36500, OMERI09G02580, OMERI01G02140, OMERI06G09160, OMERI04G03960, OMERI08G09060, OMERI06G14760, TRNA_396, OMERI07G16030, OMERI05G09410, OMERI09G08410, OMERI04G04790, OMERI06G10980, OMERI01G16960, OMERI02G08090, OMERI02G01400, OMERI01G37460, OMERI05G23370, OMERI01G04300,
OMERI09G08250, OMERI11G06700, OMERI04G02980, OMERI05G15520, OMERI07G20250, OMERI11G01240, OMERI02G20800, OMERI03G23010, OMERI11G07740, OMERI04G13550, OMERI07G01450, OMERI01G35210, OMERI07G02470, OMERI09G03160, OMERI11G08700, OMERI02G17610, OMERI02G03510, OMERI11G04180, OMERI01G33780, OMERI02G18440, OMERI02G14270, OMERI02G02350, OMERI06G24920, OMERI10G12890, OMERI06G10520,
OMERI01G06220, OMERI04G19340, OMERI03G04310, OMERI03G21310, OMERI03G34710, OMERI01G23160, OMERI03G25860, OMERI03G22470, OMERI02G35020, NCRNA_6823, OMERI01G06580, OMERI01G08160, OMERI11G12660, TRNA_225, TRNA_527, OMERI05G16620, OMERI07G19230, OMERI03G28980, OMERI09G02590, OMERI11G13480, OMERI07G18640, OMERI03G19170, OMERI03G16740, OMERI12G13120, OMERI06G20570,
OMERI02G26600, OMERI03G25020, OMERI03G08210, OMERI09G12150, OMERI03G19210, OMERI01G19360, NCRNA_828, OMERI02G35880, OMERI01G35890, OMERI04G08890, OMERI01G09930, OMERI06G00950, OMERI03G29310, OMERI02G33410, OMERI02G01850, OMERI03G23950, OMERI12G14730, OMERI04G15350, NCRNA_297, OMERI01G12280, NCRNA_1896, OMERI02G00960, OMERI04G20310, OMERI04G17130, OMERI12G10060,
OMERI12G00570, OMERI05G06380, OMERI06G00150, OMERI07G19760, OMERI06G21490, OMERI03G11160, OMERI06G05050, OMERI02G03340, OMERI01G37070, OMERI03G35860, OMERI07G04040, OMERI01G39190, OMERI03G19130, NCRNA_34, OMERI01G42140, OMERI03G31990, OMERI08G15390, OMERI07G07910, OMERI07G06050, OMERI02G01080, OMERI11G19050, OMERI02G04810, OMERI02G16070, OMERI11G10250, OMERI10G02440,
OMERI11G03830, OMERI12G03170, OMERI01G05210, OMERI03G29300, OMERI01G22770, OMERI06G11850, OMERI07G02520, OMERI02G11380, OMERI01G23750, OMERI07G14320, OMERI03G34900, OMERI04G02440, OMERI08G06090, OMERI02G18460, OMERI06G10210, OMERI12G03360, OMERI05G19470, OMERI08G07290, OMERI08G01400, OMERI01G11160, OMERI02G31950, OMERI05G21780, OMERI03G18210, OMERI03G38200, OMERI01G09210,
OMERI02G07850, OMERI09G07220, OMERI02G18780, OMERI09G02230, OMERI02G33480, OMERI08G15510, OMERI02G27730, OMERI02G17440, OMERI02G08700, OMERI06G24950, OMERI01G25110, OMERI04G09370, OMERI04G09290, OMERI04G00760, OMERI04G05780, OMERI04G17360, OMERI03G22760, OMERI03G07300, OMERI01G00410, OMERI04G13600, OMERI01G14700, OMERI01G32950, OMERI06G26630, OMERI10G13880, OMERI10G11970,
OMERI09G12700, OMERI03G28400, OMERI08G14980, OMERI11G11460, OMERI04G06120, OMERI06G02930, OMERI03G13290, OMERI09G12830, OMERI04G16740, OMERI10G13100, OMERI02G06580, OMERI01G23570, OMERI03G27700, OMERI06G05140, OMERI08G14130, OMERI03G17160, OMERI03G25050, OMERI03G09810, OMERI10G09170, OMERI02G02030, OMERI01G21740, OMERI05G09350, OMERI09G08300, OMERI03G30380, OMERI02G19260,
OMERI10G10010, OMERI01G11050, OMERI07G07560, OMERI04G22130, OMERI02G08190, OMERI03G30140, OMERI09G02880, OMERI07G16000, OMERI04G15760, OMERI02G11710, OMERI03G34340, OMERI01G21030, OMERI07G00510, OMERI10G04920, OMERI01G10610, OMERI04G05330, OMERI10G00690, OMERI06G11060, OMERI05G06960, OMERI07G08730, OMERI04G25050, OMERI12G02870, OMERI03G32900, OMERI02G05520, OMERI05G06900
